# Styrene degradation - Oceanicola sp. D3
KEGG pathway ocd00643
Organism: Oceanicola sp. D3 (Prokaryotes > Bacteria > Alphaproteobacteria > Oceanicola)
Genes are placed on KEGG's reference pathway by orthology. The organism may not use every step.
Only part of this genome's gene assignments is listed here.
Class: Metabolism > Xenobiotics biodegradation and metabolism

[Reactions]
Homogentisate => 4-Maleylacetoacetate. Homogentisate + Oxygen <=> 4-Maleylacetoacetate (R02519, EC 1.13.11.5). Catalysed by homogentisate 1,2-dioxygenase: FHY55_12300.
4-Maleylacetoacetate <=> 4-Fumarylacetoacetate (R03181, EC 5.2.1.2). Catalysed by maleylacetoacetate isomerase: maiA (FHY55_02010).
4-Fumarylacetoacetate => Fumarate + Acetoacetate. Acetoacetate + Fumarate <=> 4-Fumarylacetoacetate + H2O (R01364, EC 3.7.1.2). Catalysed by fumarylacetoacetase: fahA (FHY55_12305).
Acrylamide => Acrylic acid. Acrylic acid + Ammonia <=> Acrylamide + H2O (R05551, EC 3.5.1.4). Catalysed by amidase: FHY55_08175, FHY55_15885.
3-Vinylcatechol => 2-Hydroxy-6-oxoocta-2,4,7-trienoate. 3-Vinylcatechol + Oxygen <=> 2-Hydroxy-6-oxoocta-2,4,7-trienoate (R05404, EC 1.13.11.2). Catalysed by catechol 2,3-dioxygenase: FHY55_19860.
2-Phenylacetamide => Phenylacetic acid. 2-Phenylacetamide + H2O <=> Phenylacetic acid + Ammonia (R02540, EC 3.5.1.4). Catalysed by amidase: FHY55_08175, FHY55_15885.
